Organism: Massilia eburnea. Proteins placed by automatic annotation (unreviewed entries).

Other members. Genes: lspA (GM658_10295, A0A6L6QFR8)

Pathway: lipoprotein biosynthesis (signal peptide cleavage) (protein modification) in Massilia eburnea.
